Vitamin B6 metabolism - Corynebacterium confusum
KEGG pathway ccou00750
Organism: Corynebacterium confusum (Prokaryotes > Bacteria > Actinomycetota > Corynebacterium)
Genes are placed on KEGG's reference pathway by orthology. The organism may not use every step.
Class: Metabolism > Metabolism of cofactors and vitamins

## Reactions
  2-Oxo-3-hydroxy-4-phosphobutanoate <=> O-Phospho-4-hydroxy-L-threonine. O-Phospho-4-hydroxy-L-threonine + 2-Oxoglutarate <=> 2-Oxo-3-hydroxy-4-phosphobutanoate + L-Glutamate (R05085, EC 2.6.1.52). Catalysed by phosphoserine aminotransferase: serC (CCONF_03615).
  D-Ribose 5-phosphate + D-Glyceraldehyde 3-phosphate + L-Glutamine => Pyridoxal phosphate. D-Ribose 5-phosphate + D-Glyceraldehyde 3-phosphate + L-Glutamine <=> Pyridoxal phosphate + L-Glutamate + 3 H2O + Orthophosphate (R10089, EC 4.3.3.6). Catalysed by pyridoxal 5'-phosphate synthase pdxS subunit: pdxS (CCONF_02575); pyridoxal 5'-phosphate synthase pdxT subunit: pdxT (CCONF_02580).
  O-Phospho-4-hydroxy-L-threonine => 4-Hydroxy-L-threonine. O-Phospho-4-hydroxy-L-threonine + H2O <=> 4-Hydroxy-L-threonine + Orthophosphate (R05086, EC 4.2.3.1). Catalysed by threonine synthase: thrC (CCONF_08125).
  Pyridoxal => Pyridoxal phosphate. ATP + Pyridoxal <=> ADP + Pyridoxal phosphate (R00174, EC 2.7.1.35). Catalysed by pyridoxine kinase: pdxY (CCONF_08630).
  Pyridoxine => Pyridoxine phosphate. ATP + Pyridoxine <=> ADP + Pyridoxine phosphate (R01909, EC 2.7.1.35). Catalysed by pyridoxine kinase: pdxY.
  Pyridoxamine => Pyridoxamine phosphate. ATP + Pyridoxamine <=> ADP + Pyridoxamine phosphate (R02493, EC 2.7.1.35). Catalysed by pyridoxine kinase: pdxY.

## Modules complete in this genome
  Pyridoxal phosphate biosynthesis, R5P + glyceraldehyde-3P + glutamine => pyridoxal-P (M00916)
